A KEGG organism pathway
Organism: Neobacillus oceani (Prokaryotes > Bacteria > Bacilli > Neobacillus)
The steps and any description are KEGG's general ones. This genome's genes are matched to them by orthology.
Only part of this genome's gene assignments is listed here.

Reaction sequence 1 (genes listed for only part of it):
1. D-Fructose 6-phosphate => D-Glucosamine 6-phosphate. L-Glutamine + D-Fructose 6-phosphate <=> L-Glutamate + D-Glucosamine 6-phosphate (R00768, EC 2.6.1.16). Catalysed by glutamine---fructose-6-phosphate transaminase (isomerizing): glmS (V1499_01080).
2. D-Glucosamine 6-phosphate <=> alpha-D-Glucosamine 1-phosphate. Reaction R02060.
3. alpha-D-Glucosamine 1-phosphate => N-Acetyl-alpha-D-glucosamine 1-phosphate. Acetyl-CoA + alpha-D-Glucosamine 1-phosphate <=> CoA + N-Acetyl-alpha-D-glucosamine 1-phosphate (R05332, EC 2.3.1.157). Catalysed by bifunctional UDP-N-acetylglucosamine pyrophosphorylase / glucosamine-1-phosphate N-acetyltransferase: glmU (V1499_00350).
4. N-Acetyl-alpha-D-glucosamine 1-phosphate => UDP-N-acetyl-alpha-D-glucosamine. UTP + N-Acetyl-alpha-D-glucosamine 1-phosphate <=> Diphosphate + UDP-N-acetyl-alpha-D-glucosamine (R00416, EC 2.7.7.23). Catalysed by bifunctional UDP-N-acetylglucosamine pyrophosphorylase / glucosamine-1-phosphate N-acetyltransferase: glmU.
5. UDP-N-acetyl-alpha-D-glucosamine => UDP-N-acetyl-3-(1-carboxyvinyl)-D-glucosamine. Reaction R00660.
6. UDP-N-acetyl-3-(1-carboxyvinyl)-D-glucosamine => UDP-N-acetylmuramate. UDP-N-acetylmuramate + NAD+ <=> UDP-N-acetyl-3-(1-carboxyvinyl)-D-glucosamine + NADH + H+ (R03191, EC 1.3.1.98). Catalysed by UDP-N-acetylmuramate dehydrogenase: murB (V1499_08945). Alternatively: UDP-N-acetylmuramate + NADP+ <=> UDP-N-acetyl-3-(1-carboxyvinyl)-D-glucosamine + NADPH + H+ (R03192, EC 1.3.1.98). Catalysed by UDP-N-acetylmuramate dehydrogenase: murB.

Reaction sequence 2 (genes listed for only part of it):
1. alpha-D-Glucose => alpha-D-Glucose 6-phosphate. ATP + alpha-D-Glucose <=> ADP + alpha-D-Glucose 6-phosphate (R01786, EC 2.7.1.2). Catalysed by glucokinase: V1499_14795, V1499_18560.
2. alpha-D-Glucose 6-phosphate <=> D-Glucose 1-phosphate. Reaction R00959.
3. D-Glucose 1-phosphate <=> UDP-glucose. UTP + D-Glucose 1-phosphate <=> Diphosphate + UDP-glucose (R00289, EC 2.7.7.9). Catalysed by UTP--glucose-1-phosphate uridylyltransferase: galU (V1499_21510).

Further reactions:
  UDP-glucose <=> UDP-alpha-D-galactose (R00291, EC 5.1.3.2). Catalysed by UDP-glucose 4-epimerase: galE (V1499_17655).
  UDP-N-acetyl-alpha-D-glucosamine <=> UDP-N-acetyl-D-mannosamine (R00420, EC 5.1.3.14). Catalysed by UDP-N-acetylglucosamine 2-epimerase (non-hydrolysing): wecB (V1499_02235), wecB (V1499_18625).
  N-Acetyl-D-mannosamine 6-phosphate <=> N-Acetyl-D-glucosamine 6-phosphate. N-Acetyl-D-glucosamine 6-phosphate <=> N-Acetyl-D-mannosamine 6-phosphate (R02087, EC 5.1.3.9). Catalysed by N-acylglucosamine-6-phosphate 2-epimerase: V1499_11460.
  N-Acetyl-D-glucosamine 6-phosphate => D-Glucosamine 6-phosphate. N-Acetyl-D-glucosamine 6-phosphate + H2O <=> D-Glucosamine 6-phosphate + Acetate (R02059, EC 3.5.1.25). Catalysed by N-acetylglucosamine-6-phosphate deacetylase: nagA (V1499_20715).
  N-Acetyl-D-glucosamine => N-Acetyl-D-glucosamine 6-phosphate. Protein N(pi)-phospho-L-histidine + N-Acetyl-D-glucosamine <=> Protein histidine + N-Acetyl-D-glucosamine 6-phosphate (R05199, EC 2.7.1.193). Catalysed by sugar PTS system EIIA component: V1499_13205; N-acetylglucosamine PTS system EIICBA or EIICB component: nagE (V1499_20585).
  N-Acetylmuramic acid 6-phosphate <=> N-Acetyl-D-glucosamine 6-phosphate. (R)-Lactate + N-Acetyl-D-glucosamine 6-phosphate <=> N-Acetylmuramic acid 6-phosphate + H2O (R08555, EC 4.2.1.126). Catalysed by N-acetylmuramic acid 6-phosphate etherase: murQ (V1499_05020).
  N-Acetylmuramate => N-Acetylmuramic acid 6-phosphate. N-Acetylmuramate + Protein N(pi)-phospho-L-histidine <=> N-Acetylmuramic acid 6-phosphate + Protein histidine (R08559, EC 2.7.1.192). Catalysed by sugar PTS system EIIA component: V1499_13205.
  D-Glucose 1-phosphate <=> ADP-glucose. ATP + D-Glucose 1-phosphate <=> Diphosphate + ADP-glucose (R00948, EC 2.7.7.27). Catalysed by glucose-1-phosphate adenylyltransferase: V1499_12610.
  D-Glucose => alpha-D-Glucose 6-phosphate. Protein N(pi)-phospho-L-histidine + D-Glucose <=> Protein histidine + alpha-D-Glucose 6-phosphate (R02738, EC 2.7.1.199). Catalysed by sugar PTS system EIIA component: V1499_13205.

Name of this pathway: Amino sugar and nucleotide sugar metabolism - Neobacillus oceani
KEGG pathway noce00520
Class: Metabolism > Glycan biosynthesis and metabolism

Modules complete in this genome:
  UDP-Glc biosynthesis, Glc => UDP-Glc (M00549)
  UDP-GlcNAc biosynthesis, prokaryotes, Fru-6P => UDP-GlcNAc (M00909)
  UDP-MurNAc biosynthesis, Fru-6P => UDP-MurNAc (M00995)
